Cellular respiration > glycolysis
Spirodela polyrhiza, MapMan bin assignment (MapMan store resource 545)

Identifier: 2.1
Parent bin: Cellular respiration
Child terms with annotated genes: Cellular respiration > glycolysis > cytosolic glycolysis (19); Cellular respiration > glycolysis > methylglyoxal degradation (7)

Cellular respiration > glycolysis > cytosolic glycolysis (19):
spipo0g0009000, spipo0g0086000, spipo12g0040000, spipo12g0044000, spipo13g0052100, spipo14g0015200, spipo16g0033500, spipo1g0040900, spipo21g0032100, spipo22g0037600, spipo23g0007200, spipo27g0016700, spipo31g0000200, spipo3g0048100, spipo5g0014400, spipo5g0047100, spipo7g0066600, spipo8g0039300, spipo9g0033600

Cellular respiration > glycolysis > methylglyoxal degradation (7):
spipo14g0017300, spipo16g0028600, spipo1g0027000, spipo22g0023500, spipo2g0002900, spipo4g0088000, spipo7g0023900
